Pathway: Phenylalanine metabolism - Mycetocola zhujimingii
KEGG pathway myl00360
Organism: Mycetocola zhujimingii (Prokaryotes > Bacteria > Actinomycetota > Mycetocola)
Derived from the reference map by orthology, which does not show that the pathway is active here.
Class: Metabolism > Amino acid metabolism

Reactions
trans-Cinnamate => cis-3-(3-Carboxyethenyl)-3,5-cyclohexadiene-1,2-diol. trans-Cinnamate + Oxygen + NADH + H+ <=> cis-3-(3-Carboxyethenyl)-3,5-cyclohexadiene-1,2-diol + NAD+ (R06783, EC 1.14.12.19). Catalysed by 3-phenylpropionate/trans-cinnamate dioxygenase ferredoxin component: C3E77_06975.
2-(1,2-Epoxy-1,2-dihydrophenyl)acetyl-CoA <=> 2-Oxepin-2(3H)-ylideneacetyl-CoA (R09837, EC 5.3.3.18). Catalysed by 2-(1,2-epoxy-1,2-dihydrophenyl)acetyl-CoA isomerase: C3E77_00630.
3-Oxo-5,6-dehydrosuberyl-CoA => 5-Carboxy-2-pentenoyl-CoA. 3-Oxo-5,6-dehydrosuberyl-CoA + CoA <=> 5-Carboxy-2-pentenoyl-CoA + Acetyl-CoA (R09839, EC 2.3.1.223). Catalysed by 2-(1,2-epoxy-1,2-dihydrophenyl)acetyl-CoA isomerase: C3E77_00630.
(3S)-3-Hydroxyadipyl-CoA => 3-Oxoadipyl-CoA. (3S)-3-Hydroxyadipyl-CoA + NAD+ <=> 3-Oxoadipyl-CoA + NADH + H+ (R06941, EC 1.1.1.157). Catalysed by 3-hydroxybutyryl-CoA dehydrogenase: C3E77_02155.
Phenylpropanoate => cis-3-(Carboxy-ethyl)-3,5-cyclo-hexadiene-1,2-diol. Phenylpropanoate + Oxygen + NADH + H+ <=> cis-3-(Carboxy-ethyl)-3,5-cyclo-hexadiene-1,2-diol + NAD+ (R06782, EC 1.14.12.19). Catalysed by 3-phenylpropionate/trans-cinnamate dioxygenase ferredoxin component: C3E77_06975.
Phenylpyruvate <=> L-Phenylalanine. L-Phenylalanine + 2-Oxoglutarate <=> Phenylpyruvate + L-Glutamate (R00694, EC 2.6.1.1, 2.6.1.9). Catalysed by aspartate aminotransferase: C3E77_02075; histidinol-phosphate aminotransferase: C3E77_05040, C3E77_13580.
2-Phenylacetamide => Phenylacetic acid. 2-Phenylacetamide + H2O <=> Phenylacetic acid + Ammonia (R02540, EC 3.5.1.4). Catalysed by amidase: C3E77_02825, C3E77_04035, C3E77_04170.

Compounds on the reference map, across all species
Pyruvate; Acetyl-CoA; Succinate; L-Phenylalanine; L-Tyrosine; Acetaldehyde; Succinyl-CoA; Fumarate; Phenylpyruvate; trans-Cinnamate; Benzoyl-CoA; Phenylacetyl-CoA; 2-Hydroxy-2,4-pentadienoate; Phenylacetaldehyde; 4-Hydroxyphenylacetate; 3-(2-Hydroxyphenyl)propanoate; trans-2-Hydroxycinnamate; alpha-Oxo-benzeneacetic acid; 3-Oxoadipyl-CoA; D-Phenylalanine; 2-Phenylacetamide; 2-Hydroxy-3-phenylpropenoate; N-Acetyl-L-phenylalanine; 4-Hydroxy-2-oxopentanoate; 3-(2,3-Dihydroxyphenyl)propanoate; Phenylacetylglutamine; 2-Hydroxy-6-oxonona-2,4-diene-1,9-dioate; Phenethylamine; 3-Hydroxyphenylacetate; Phenylacetylglycine; Phenyllactate; Phenylpropanoate; 2-Hydroxyphenylacetate; Phenylethyl alcohol; 2,6-Dihydroxyphenylacetate; Phenylacetic acid; 3-(3-Hydroxyphenyl)propanoic acid; cis-3-(Carboxy-ethyl)-3,5-cyclo-hexadiene-1,2-diol; trans-3-Hydroxycinnamate; cis-3-(3-Carboxyethenyl)-3,5-cyclohexadiene-1,2-diol; trans-2,3-Dihydroxycinnamate; 2-Hydroxy-6-ketononatrienedioate; 5-Carboxy-2-pentenoyl-CoA; (3S)-3-Hydroxyadipyl-CoA; Phenylglyoxylyl-CoA; 3-Oxo-5,6-dehydrosuberyl-CoA; 3-Oxo-5,6-dehydrosuberyl-CoA semialdehyde; 2-Oxepin-2(3H)-ylideneacetyl-CoA; 2-(1,2-Epoxy-1,2-dihydrophenyl)acetyl-CoA

Related pathways
Glycolysis / Gluconeogenesis; Citrate cycle (TCA cycle); Tyrosine metabolism; Benzoate degradation; Phenylalanine, tyrosine and tryptophan biosynthesis; Styrene degradation
